EMBL GEMs Pseudoalteromonas tunicata D2: Pyruvate metabolism
Organism: Pseudoalteromonas tunicata D2
10 reactions and 14 genes.
The model file names no subsystems; reactions are grouped by the subsystem or pathway that their identifiers have in BiGG, VMH, KEGG or MetaCyc, so a group may be only a fragment of its pathway.

reaction | equation | compartment | EC | gene rule | PMID
ACKr: Acetate kinase | Acetate + ATP <-> Acetyl phosphate + ADP | cytosol | 2.7.2.15 | WP_009839644.1 | -
PTAr: Phosphotransacetylase | Acetyl-CoA + Phosphate <-> Acetyl phosphate + Coenzyme A | cytosol | 2.3.1.8 | WP_009839643.1 | -
ACS: Acetyl-CoA synthetase | Acetate + ATP + Coenzyme A -> Acetyl-CoA + AMP + Diphosphate | cytosol | 6.2.1.1 | WP_009838341.1 | -
ACALD: Acetaldehyde dehydrogenase (acetylating) | Acetaldehyde + Coenzyme A + Nicotinamide adenine dinucleotide <-> Acetyl-CoA + H+ + Nicotinamide adenine dinucleotide - reduced | cytosol | 1.2.1.10 | WP_009836851.1 | -
LDH_D: D-lactate dehydrogenase | D-Lactate + Nicotinamide adenine dinucleotide <-> H+ + Nicotinamide adenine dinucleotide - reduced + Pyruvate | cytosol | 1.1.1.28 | WP_009840460.1 | -
PFOR: Pyruvate flavodoxin oxidoreductase | Coenzyme A + H+ + Pyruvate + Flavodoxin (oxidized) - obsolete -> Acetyl-CoA + CO2 + Flavodoxin (reduced) - obsolete | cytosol | 1.2.7.-, 1.2.7.1 | (WP_009836973.1 and WP_009837518.1) or (WP_009836973.1 and WP_009839949.1) | -
NAabcO: Sodium transport out via ABC system | ATP [cytosol] + H2O [cytosol] + Sodium [cytosol] -> ADP [cytosol] + H+ [cytosol] + Phosphate [cytosol] + Sodium [extracellular space] | several | 3.6.3.15, 3.6.3.7 | WP_009839853.1 and WP_040644133.1 | -
OAADC: Oxaloacetate decarboxylase | H+ + Oxaloacetate -> CO2 + Pyruvate | cytosol | 4.1.1.3 | WP_009839719.1 | -
ALCD2ir: Alcohol dehydrogenase  reverse rxn  acetaldehyde   ethanol | Acetaldehyde + H+ + Nicotinamide adenine dinucleotide - reduced -> Ethanol + Nicotinamide adenine dinucleotide | cytosol | 1.1.1.71 | WP_009837893.1 or WP_083781291.1 | -
ALCD2x: Alcohol dehydrogenase (ethanol) | Ethanol + Nicotinamide adenine dinucleotide <-> Acetaldehyde + H+ + Nicotinamide adenine dinucleotide - reduced | cytosol | 1.1.1.71 | WP_009836851.1 or WP_009837893.1 or WP_009839745.1 or WP_083781291.1 | -

Genes: WP_009836851.1, WP_009839644.1, WP_009838341.1, WP_009837893.1, WP_083781291.1, WP_009839745.1, WP_009840460.1, WP_009839853.1, WP_040644133.1, WP_009839719.1, WP_009836973.1, WP_009837518.1, WP_009839949.1, WP_009839643.1